Homologous recombination - Sphaerotilus microaerophilus
KEGG pathway smio03440
Organism: Sphaerotilus microaerophilus (Prokaryotes > Bacteria > Betaproteobacteria > Sphaerotilus)
The steps and any description are KEGG's general ones. This genome's genes are matched to them by orthology.
Class: Genetic Information Processing > Replication and repair

[Genes]
  recJ (CATMQ487_30920): (GenBank) single-stranded-DNA-specific exonuclease [K07462; EC 3.1.-.-]
  CATMQ487_10330: hypothetical protein [K03111]
  ssb (CATMQ487_12310): (GenBank) single-stranded DNA-binding protein [K03111]
  CATMQ487_52120: hypothetical protein [K03111]
  recO (CATMQ487_12790): (GenBank) DNA repair protein RecO [K03584]
  recR (CATMQ487_33370): (GenBank) recombination protein RecR [K06187]
  recA (CATMQ487_11710): (GenBank) protein RecA [K03553]
  polA (CATMQ487_14490): (GenBank) DNA polymerase I [K02335; EC 2.7.7.7]
  ruvA (CATMQ487_51590): (GenBank) Holliday junction ATP-dependent DNA helicase RuvA [K03550]
  ruvB (CATMQ487_51610): (GenBank) Holliday junction ATP-dependent DNA helicase RuvB [K03551; EC 5.6.2.4]
  ruvC (CATMQ487_12080): (GenBank) crossover junction endodeoxyribonuclease RuvC [K01159; EC 3.1.21.10]
  CATMQ487_29490: hypothetical protein [K03655; EC 5.6.2.4]
  CATMQ487_31390: transcriptional regulator [K03655; EC 5.6.2.4]
  recG (CATMQ487_39610): (GenBank) ATP-dependent DNA helicase RecG [K03655; EC 5.6.2.4]
  mloB (CATMQ487_40550): (GenBank) transcriptional regulator [K03655; EC 5.6.2.4]
  recB (CATMQ487_19360): (GenBank) RecBCD enzyme subunit RecB [K03582; EC 3.1.11.5]
  recC (CATMQ487_19350): (GenBank) RecBCD enzyme subunit RecC [K03583; EC 3.1.11.5]
  recD (CATMQ487_19370): (GenBank) RecBCD enzyme subunit RecD [K03581; EC 3.1.11.5]
  dnaE (CATMQ487_45480): (GenBank) DNA-directed DNA polymerase [K02337; EC 2.7.7.7]
  dnaN (CATMQ487_01480): (GenBank) DNA polymerase III subunit beta [K02338; EC 2.7.7.7]
  CATMQ487_33390: hypothetical protein [K02343; EC 2.7.7.7]
  holA (CATMQ487_11590): (GenBank) DNA polymerase III subunit delta [K02340; EC 2.7.7.7]
  holB (CATMQ487_26510): (GenBank) DNA polymerase III subunit delta' [K02341; EC 2.7.7.7]
  CATMQ487_02660: DNA polymerase III subunit epsilon [K02342; EC 2.7.7.7]
  dnaQ (CATMQ487_14570): (GenBank) DNA polymerase III subunit epsilon [K02342; EC 2.7.7.7]
  CATMQ487_22170: 3'-5' exonuclease [K02342; EC 2.7.7.7]
  CATMQ487_44350: hypothetical protein [K02342; EC 2.7.7.7]
  CATMQ487_34740: DNA polymerase III subunit chi [K02339; EC 2.7.7.7]
  priA (CATMQ487_49780): (GenBank) primosomal protein N' [K04066; EC 5.6.2.4]
  priB (CATMQ487_36480): (GenBank) primosomal replication protein N [K02686]
